Arginine and proline metabolism in Bifidobacterium biavatii DSM 23969
Subsystem of EMBL GEMs Bifidobacterium biavatii DSM 23969, a genome-scale metabolic model of Bifidobacterium biavatii DSM 23969. It holds 17 reactions and 14 genes.
The model file names no subsystems; reactions are grouped by the subsystem or pathway that their identifiers have in BiGG, VMH, KEGG or MetaCyc, so a group may be only a fragment of its pathway.

1. Acetylornithine transaminase (ACOTA), EC 2.6.1.11
   N2-Acetyl-L-ornithine + 2-Oxoglutarate <-> N-Acetyl-L-glutamate 5-semialdehyde + L-Glutamate  (cytosol)
   Genes: WP_033493196.1

2. N-acetyl-g-glutamyl-phosphate reductase (AGPR), EC 1.2.1.38
   N-Acetyl-L-glutamate 5-semialdehyde + NADP+ + Phosphate <-> N-Acetyl-L-glutamyl 5-phosphate + H+ + NADPH  (cytosol)
   Genes: WP_033493276.1

3. N-acetylglutamate synthase (ACGS), EC 2.3.1.1
   Acetyl-CoA + L-Glutamate -> N-Acetyl-L-glutamate + CoA + H+  (cytosol)
   Genes: WP_033493192.1

4. Acetylglutamate kinase (ACGK), EC 2.7.2.8
   N-Acetyl-L-glutamate + ATP -> N-Acetyl-L-glutamyl 5-phosphate + ADP  (cytosol)
   Genes: WP_033493194.1

5. Glutamate 5-kinase (GLU5K), EC 2.7.2.11
   ATP + L-Glutamate -> ADP + L-Glutamate 5-phosphate  (cytosol)
   Genes: WP_033493464.1

6. Glutamate-5-semialdehyde dehydrogenase (G5SD), EC 1.2.1.41
   L-Glutamate 5-phosphate + H+ + NADPH -> L-Glutamate 5-semialdehyde + NADP+ + Phosphate  (cytosol)
   Genes: WP_033493230.1

7. L-glutamate 5-semialdehyde dehydratase (spontaneous) (G5SADs)
   L-Glutamate 5-semialdehyde -> 1-Pyrroline-5-carboxylate + H+ + H2O  (cytosol)
   Genes: none (spontaneous)

8. Pyrroline-5-carboxylate reductase (P5CR), EC 1.5.1.2
   1-Pyrroline-5-carboxylate + 2 H+ + NADPH -> NADP+ + L-Proline  (cytosol)
   Genes: WP_033491961.1

9. Pyrroline-5-carboxylate reductase(nadh) (P5CRx), EC 1.5.99.8
   1-Pyrroline-5-carboxylate + 2 H+ + NADH -> NAD+ + L-Proline  (cytosol)
   Genes: WP_033491961.1

10. Glutamate 5 semialdehyde dehydrogenase (G5SD2), EC 1.2.1.41
   L-Glutamate 5-phosphate + H+ + NADH -> L-Glutamate 5-semialdehyde + NAD+ + Phosphate  (cytosol)
   Genes: WP_033493230.1

11. Carbamoyl-phosphate synthase (glutamine-hydrolysing) (CBPS), EC 6.3.5.5
   2 ATP + L-Glutamine + H2O + Bicarbonate -> 2 ADP + Carbamoyl phosphate + L-Glutamate + 2 H+ + Phosphate  (cytosol)
   Genes: WP_033492901.1 or WP_033492902.1

12. Ornithine carbamoyltransferase (OCBT), EC 2.1.3.3
   Carbamoyl phosphate + Ornithine <-> L-Citrulline + H+ + Phosphate  (cytosol)
   Genes: WP_033493198.1

13. Argininosuccinate synthase (ARGSS), EC 6.3.4.5
   L-Aspartate + ATP + L-Citrulline -> AMP + N(omega)-(L-Arginino)succinate + H+ + Diphosphate  (cytosol)
   Genes: WP_033493202.1

14. Argininosuccinate lyase (ARGSL), EC 4.3.2.1
   N(omega)-(L-Arginino)succinate <-> L-Arginine + Fumarate  (cytosol)
   Genes: WP_033493279.1

15. Putrescine Transaminase (PTRCTA), EC 2.6.1.82
   2-Oxoglutarate + Putrescine -> 4-Aminobutanal + L-Glutamate  (cytosol)

16. Aminobutyraldehyde dehydrogenase (ABUTD), EC 1.2.1.3
   4-Aminobutanal + H2O + NAD+ -> 4-Aminobutanoate + 2 H+ + NADH  (cytosol)
   Genes: WP_033492366.1

17. 4-aminobutyrate transaminase (ABTA), EC 2.6.1.19
   4-Aminobutanoate + 2-Oxoglutarate -> L-Glutamate + Succinic semialdehyde  (cytosol)
   Genes: WP_033493196.1 or WP_033495131.1